Taurine and hypotaurine metabolism in Acinetobacter dispersus
Subsystem of 70348.3 (emmamglass/ProbioticsAndWomensHealth), a genome-scale metabolic model of Acinetobacter dispersus. It holds 4 reactions and 7 genes.
The model file names no subsystems; reactions are grouped by the subsystem or pathway that their identifiers have in BiGG, VMH, KEGG or MetaCyc, so a group may be only a fragment of its pathway.
Identifiers like ads:FPL17_16935 are KEGG genes, often of other species, which seem to stand in for this genome's matching genes.

1. Acetate Kinase (Ec:2.7.2.1), EC 2.7.2.15
   ATP + Acetate <-> Acetylphosphate + ADP  (cytosol)
   Genes: ads:FPL17_16935 or achr:C2U31_11105

2. Acetyl-Coa:Phosphate Acetyltransferase, EC 2.3.1.8
   Phosphate + Acetyl-CoA <-> CoA + Acetylphosphate  (cytosol)
   Genes: ads:FPL17_16930

3. Taurine, 2-oxoglutarate:O2 oxidoreductase (sulfite-forming), EC 1.14.11.17
   Taurine + O2 + 2-Oxoglutarate -> Aminoacetaldehyde + CO2 + Succinate + Sulfite  (cytosol)
   Genes: ads:FPL17_08645 or ads:FPL17_06335 or ads:FPL17_03110

4. (5-L-Glutamyl)-Peptide:Taurine 5-Glutamyltransferase, EC 2.3.2.2
   (5-L-Glutamyl)-peptide + Taurine <-> 5-Glutamyl-taurine + Peptide  (cytosol)
   Genes: ads:FPL17_09650